# Cytoskeleton organisation > actin and tubulin folding > Prefoldin co-chaperone complex > component PFD1

Organism: Elaeis guineensis
Source: MapMan bin assignment (PLAZA 5.0)

Genes assigned to this bin (1):
- p5.00_sc00019_p0193

Identifier: 20.3.2.1
Parent bin: Cytoskeleton organisation > actin and tubulin folding > Prefoldin co-chaperone complex
